# Chromatin organisation > nucleosome remodeling > ISWI chromatin remodeling complexes > ISWI-CRA complex > component FHA

Organism: Acer truncatum
Source: MapMan bin assignment (PLAZA 5.0)

Genes assigned to this bin (1):
- Atru.chr6.1424

Identifier: 12.4.2.3.3
Parent bin: Chromatin organisation > nucleosome remodeling > ISWI chromatin remodeling complexes > ISWI-CRA complex
